Pathway: Nucleocytoplasmic transport - Archaeon GW2011_AR10
KEGG pathway agw03013
Organism: Archaeon GW2011_AR10 (Prokaryotes > Archaea > unclassified Archaea)
Projected from a reference pathway through KEGG orthologs, so not all of it need apply to this organism.
Class: Genetic Information Processing > Translation

Genes
- QT03_C0001G0847: elongation factor 1-alpha [K03231]
- QT03_C0001G0020: hypothetical protein [K07562]
